AGORA2 Escherichia coli MS 79 10: Pentose and glucuronate interconversions
Organism: Escherichia coli MS 79 10
16 reactions and 15 genes.

1. arabinose-5-phosphate isomerase (A5PISO), EC 5.3.1.13
   D-ribulose 5-phosphate(2-) ⇌ D-Arabinose 5-phosphate  (cytosol)
   Genes: HMPREF9349_RS13370

2. altronate hydrolase (ALTRH), EC 4.2.1.7
   D-Altronate → 2-Dehydro-3-deoxy-D-gluconate + H2O  (cytosol)
   Genes: HMPREF9349_RS15590

3. 2-dehydro-3-deoxygluconokinase (DDGLK), EC 2.7.1.178, 2.7.1.45
   2-Dehydro-3-deoxy-D-gluconate + ATP → 2-Dehydro-3-deoxy-D-gluconate 6-phosphate + ADP + H+  (cytosol)
   Genes: HMPREF9349_RS06705

4. L-arabinose isomerase (ARAI), EC 5.3.1.4
   L-arabinose ⇌ L-Ribulose  (cytosol)
   Genes: HMPREF9349_RS21965

5. glucuronate isomerase (D-glucuronate) (GUI1), EC 5.3.1.12
   D-glucuronate ⇌ D-Fructuronate  (cytosol)
   Genes: HMPREF9349_RS15585

6. Mannonate oxidoreductase (MANAO), EC 1.1.1.57
   D-Mannonate + NAD+ ⇌ D-Fructuronate + H+ + NADH  (cytosol)
   Genes: HMPREF9349_RS06240 or HMPREF9349_RS04565

7. glucuronate isomerase (D-galacturonate) (GUI2), EC 5.3.1.12
   D-Galacturonate ⇌ D-Tagaturonate  (cytosol)
   Genes: HMPREF9349_RS15585

8. tagaturonate reductase (TAGURr), EC 1.1.1.58
   D-Altronate + NAD+ ⇌ H+ + NADH + D-Tagaturonate  (cytosol)
   Genes: HMPREF9349_RS06370

9. 3-keto-L-gulonate 6-phosphate decarboxylase (KG6PDC), EC 4.1.1.85
   3-keto-L-gulonate-6-phosphate + H+ → CO2 + L-Xylulose 5-phosphate  (cytosol)
   Genes: HMPREF9349_RS14745

10. L-ribulose-5-phosphate 3-epimerase (RB5PE), EC 5.1.3.22, 5.-.-.-
   L-Ribulose 5-phosphate ⇌ L-Xylulose 5-phosphate  (cytosol)
   Genes: HMPREF9349_RS14740

11. D-mannonate hydrolyase (MNNH), EC 4.2.1.8
   D-Mannonate → 2-Dehydro-3-deoxy-D-gluconate + H2O  (cytosol)
   Genes: HMPREF9349_RS04570

12. L-ribulose-phosphate 4-epimerase (RBP4E), EC 5.1.3.4
   L-Ribulose 5-phosphate ⇌ D-xylulose 5-phosphate(2-)  (cytosol)
   Genes: HMPREF9349_RS21970

13. Rhamnulokinase (RMK2), EC 2.7.1.5
   ATP + L-xylulose ⇌ ADP + H+ + L-Xylulose 1-phosphate  (cytosol)
   Genes: HMPREF9349_RS10585

14. xylose isomerase (XYLI1), EC 5.3.1.5
   aldehydo-D-xylose ⇌ D-xylulose  (cytosol)
   Genes: HMPREF9349_RS08995

15. 3-Dehydro-L-gulonate:NAD+ 2-oxidoreductase (3DGUR), EC 1.1.1.130
   3-dehydro-L-gulonate + NADP+ ⇌ (4R,5S)-4,5,6-trihydroxy-2,3-dioxohexanoate + H+ + NADPH  (cytosol)
   Genes: HMPREF9349_RS08945

16. 2,3 dioxo-L-gulonate reductase (DOGULNR), EC 1.1.1.-
   (4R,5S)-4,5,6-trihydroxy-2,3-dioxohexanoate + H+ + NADH → 3-dehydro-L-gulonate + NAD+  (cytosol)
   Genes: HMPREF9349_RS08945